Pathway: Thiamine metabolism - Chryseobacterium oranimense
KEGG pathway cora00730
Organism: Chryseobacterium oranimense (Prokaryotes > Bacteria > Bacteroidota > Chryseobacterium)
The steps and any description are KEGG's general ones. This genome's genes are matched to them by orthology.
Class: Metabolism > Metabolism of cofactors and vitamins

Thiamine biosynthesis, prokaryotes, AIR (+ DXP/tyrosine) => TMP/TPP (module M00127, partly present):
1. Sulfur-carrier protein => Adenylyl-[sulfur-carrier protein]. Reaction R07459. No gene is listed for this step.
2. Adenylyl-[sulfur-carrier protein] => Thiocarboxy-[sulfur-carrier protein]. Reaction R07461. No gene is listed for this step.
3. New starting compound: L-Tyrosine => Iminoglycine. L-Tyrosine + S-Adenosyl-L-methionine + Reduced acceptor <=> Iminoglycine + 4-Cresol + 5'-Deoxyadenosine + L-Methionine + Acceptor (R10246, EC 4.1.99.19). Catalysed by 2-iminoacetate synthase: thiH (N0B40_17270).
4. 1-Deoxy-D-xylulose 5-phosphate + Iminoglycine + Thiocarboxy-[sulfur-carrier protein] => 2-[(2R,5Z)-2-Carboxy-4-methylthiazol-5(2H)-ylidene]ethyl phosphate. 1-Deoxy-D-xylulose 5-phosphate + Iminoglycine + Thiocarboxy-[sulfur-carrier protein] <=> 2-[(2R,5Z)-2-Carboxy-4-methylthiazol-5(2H)-ylidene]ethyl phosphate + Sulfur-carrier protein + 2 H2O (R10247, EC 2.8.1.10). Catalysed by thiazole synthase: N0B40_17265.
5. 2-[(2R,5Z)-2-Carboxy-4-methylthiazol-5(2H)-ylidene]ethyl phosphate => 2-(2-Carboxy-4-methylthiazol-5-yl)ethyl phosphate. Reaction R09977. No gene is listed for this step.
6. New starting compound: Aminoimidazole ribotide => 4-Amino-2-methyl-5-(phosphooxymethyl)pyrimidine. Aminoimidazole ribotide + S-Adenosyl-L-methionine <=> 4-Amino-2-methyl-5-(phosphooxymethyl)pyrimidine + 5'-Deoxyadenosine + L-Methionine + Formate + CO (R03472, EC 4.1.99.17). Catalysed by phosphomethylpyrimidine synthase: thiC (N0B40_17245).
7. 4-Amino-2-methyl-5-(phosphooxymethyl)pyrimidine => 4-Amino-5-hydroxymethyl-2-methylpyrimidine diphosphate. ATP + 4-Amino-2-methyl-5-(phosphooxymethyl)pyrimidine <=> ADP + 4-Amino-5-hydroxymethyl-2-methylpyrimidine diphosphate (R04509, EC 2.7.4.7). Catalysed by hydroxymethylpyrimidine/phosphomethylpyrimidine kinase: N0B40_17255.
8. 4-Amino-5-hydroxymethyl-2-methylpyrimidine diphosphate + 2-(2-Carboxy-4-methylthiazol-5-yl)ethyl phosphate => Thiamin monophosphate. 4-Amino-5-hydroxymethyl-2-methylpyrimidine diphosphate + 2-(2-Carboxy-4-methylthiazol-5-yl)ethyl phosphate <=> Thiamin monophosphate + Diphosphate + CO2 (R10712, EC 2.5.1.3). Catalysed by thiamine-phosphate pyrophosphorylase: N0B40_17250, thiE (N0B40_17260).
9. Thiamin monophosphate => Thiamin diphosphate. ATP + Thiamin monophosphate <=> ADP + Thiamin diphosphate (R00617, EC 2.7.4.16). Catalysed by thiamine-monophosphate kinase: thiL (N0B40_15560).

Thiamine salvage pathway, HMP/HET => TMP (module M00899, partly present):
1. 5-(2-Hydroxyethyl)-4-methylthiazole => 4-Methyl-5-(2-phosphooxyethyl)thiazole. Reaction R04448. No gene is listed for this step.
2. New starting compound: 4-Amino-5-hydroxymethyl-2-methylpyrimidine => 4-Amino-2-methyl-5-(phosphooxymethyl)pyrimidine. ATP + 4-Amino-5-hydroxymethyl-2-methylpyrimidine <=> ADP + 4-Amino-2-methyl-5-(phosphooxymethyl)pyrimidine (R03471, EC 2.7.1.49). Catalysed by hydroxymethylpyrimidine/phosphomethylpyrimidine kinase: N0B40_17255.
3. 4-Amino-2-methyl-5-(phosphooxymethyl)pyrimidine => 4-Amino-5-hydroxymethyl-2-methylpyrimidine diphosphate. Reaction R04509 (N0B40_17255), as in step 7 of module M00127.
4. 4-Amino-5-hydroxymethyl-2-methylpyrimidine diphosphate + 4-Methyl-5-(2-phosphooxyethyl)thiazole => Thiamin monophosphate. 4-Amino-5-hydroxymethyl-2-methylpyrimidine diphosphate + 4-Methyl-5-(2-phosphooxyethyl)thiazole <=> Diphosphate + Thiamin monophosphate (R03223, EC 2.5.1.3). Catalysed by thiamine-phosphate pyrophosphorylase: N0B40_17250, thiE.

Further reactions:
  Thiamin monophosphate => Thiamine. Thiamin monophosphate + H2O <=> Thiamine + Orthophosphate (R02135, EC 3.1.3.1, 3.1.3.100). Catalysed by alkaline phosphatase: N0B40_05875; ribosome biogenesis GTPase / thiamine phosphate phosphatase: rsgA (N0B40_07485).
  Thiamine => Thiamin diphosphate. ATP + Thiamine <=> AMP + Thiamin diphosphate (R00619, EC 2.7.6.2). Catalysed by thiamine pyrophosphokinase: N0B40_00845.
  Thiamin diphosphate => Thiamin monophosphate. Thiamin diphosphate + H2O <=> Thiamin monophosphate + Orthophosphate (R00615, EC 3.6.1.-). Catalysed by ribosome biogenesis GTPase / thiamine phosphate phosphatase: rsgA.
  Thiamin diphosphate => Thiamin triphosphate. Thiamin diphosphate + ADP <=> Thiamin triphosphate + AMP (R11319, EC 2.7.4.3). Catalysed by adenylate kinase: N0B40_01865.
  [Enzyme]-cysteine + L-Cysteine => [Enzyme]-S-sulfanylcysteine. [Enzyme]-cysteine + L-Cysteine <=> [Enzyme]-S-sulfanylcysteine + L-Alanine (R07460, EC 2.8.1.7). Catalysed by cysteine desulfurase: N0B40_10265.
